Cysteine biosynthesis I

Organism: Selaginella moellendorffii
Source: Plant Reactome R-SMO-1119331; GO: L-cysteine biosynthetic process (GO:0019344)

Inferred computationally, by protein orthology, from the curated rice pathway; names of forms and residue numbers follow that pathway's proteins.

Parent pathway: Amino acid biosynthesis

Steps in order:

Step 1: Serine O-acetyltransferase
Reaction: L-Ser + Ac-CoA => OAcSer + CoA-SH
Compartment: cytosol
Catalysed by: Serine O-acetyltransferase, L-serine O-acetyltransferase activity (EC 2.3.1.30)
Where:
  L-Ser = L-serine zwitterion
  Ac-CoA = acetyl-CoA(4-)
  OAcSer = O-acetyl-L-serine
  CoA-SH = coenzyme A(4-)
  Serine O-acetyltransferase = any of Homologues of serine acetyltransferase protein (LOC_OS01G52260.1), Homologues of serine O-acetyltransferase (LOC_OS03G04140.1)
  Homologues of serine acetyltransferase protein (LOC_OS01G52260.1) = any of LOC9659140, LOC9645075, LOC9658016, LOC9650642
  Homologues of serine O-acetyltransferase (LOC_OS03G04140.1) = any of LOC9643779, LOC9647972
Followed by: step 2

Step 2: Cysteine synthase
Reaction: OAcSer + H2S => L-Cys + CH3COO-
Compartment: cytosol
Catalysed by: Cysteine synthase, cysteine synthase activity (EC 2.5.1.47)
Where:
  H2S = hydrosulfide
  L-Cys = L-cysteine zwitterion
  CH3COO- = acetic acid
  Cysteine synthase = any of Homologues of cysteine synthase (LOC_OS03G53650.1), Homologues of cysteine synthase (LOC_OS01G74650.1)
  Homologues of cysteine synthase (LOC_OS03G53650.1) = any of SELMODRAFT_155592, SELMODRAFT_167719
  Homologues of cysteine synthase (LOC_OS01G74650.1) = any of LOC9657991, LOC9661298, LOC9653780, LOC9658051

Members (12): LOC9643779, LOC9645075, LOC9647972, LOC9650642, LOC9653780, LOC9657991, LOC9658016, LOC9658051, LOC9659140, LOC9661298, SELMODRAFT_155592, SELMODRAFT_167719